Xylan Metabolism in Lewinella persica DSM 23188
Subsystem of EMBL GEMs Lewinella persica DSM 23188, a genome-scale metabolic model of Lewinella persica DSM 23188. It holds 6 reactions and 2 genes.
The model file names no subsystems; reactions are grouped by the subsystem or pathway that their identifiers have in BiGG, VMH, KEGG or MetaCyc, so a group may be only a fragment of its pathway.

1. Alpha-glucuronidase, de-branching xylan
   H2O + Xylan (4 backbone units, 1 glcur side chain) <=> D-Glucuronate + Xylotetraose  (cytosol)

2. Exo-xylosidase
   3 H2O + Xylotetraose <=> 4 D-Xylose  (cytosol)
   Genes: WP_020570948.1

3. Exo-xylosidase
   2 H2O + Xylotriose <=> 3 D-Xylose  (cytosol)
   Genes: WP_020570948.1

4. Exo-xylosidase
   H2O + Xylobiose <=> 2 D-Xylose  (cytosol)
   Genes: WP_020570948.1

5. Xylanase (endo-acting) (extracellular)
   H2O + Xylan (12 backbone units, 3 glcur side chain) => Xylan (4 backbone units, 1 glcur side chain) + Xylan (8 backbone units, 2 glcur side chain)  (extracellular space)
   Genes: WP_083926307.1

6. Xylanase (endo-acting) (extracellular)
   H2O + Xylan (8 backbone units, 2 glcur side chain) => 2 Xylan (4 backbone units, 1 glcur side chain)  (extracellular space)
   Genes: WP_083926307.1

Genes: WP_083926307.1, WP_020570948.1